Organism: Candidatus Paraburkholderia kirkii UZHbot1. Proteins placed by automatic annotation (unreviewed entries).

Sub-pathway: L-histidine from 5-phospho-alpha-D-ribose 1-diphosphate
Step 1 of 9: ATP phosphoribosyltransferase (EC 2.4.2.17). Genes: hisG (BKIR_c36_3525, G4MCD9)
  1-(5-phospho-beta-D-ribosyl)-ATP + diphosphate = 5-phospho-alpha-D-ribose 1-diphosphate + ATP [RHEA:18473]
Step 2 of 9: phosphoribosyl-ATP diphosphatase (EC 3.6.1.31). Genes: hisE (BKIR_c36_3516, G4MCD0)
  1-(5-phospho-beta-D-ribosyl)-ATP + H2O = 1-(5-phospho-beta-D-ribosyl)-5'-AMP + diphosphate + H(+) [RHEA:22828]
Step 3 of 9: phosphoribosyl-AMP cyclohydrolase (EC 3.5.4.19); phosphoribosyl-ATP diphosphatase (EC 3.6.1.31). Genes: hisI (BKIR_c36_3517, G4MCD1)
  1-(5-phospho-beta-D-ribosyl)-5'-AMP + H2O = 1-(5-phospho-beta-D-ribosyl)-5-[(5-phospho-beta-D-ribosylamino)methylideneamino]imidazole-4-carboxamide [RHEA:20049]
  1-(5-phospho-beta-D-ribosyl)-ATP + H2O = 1-(5-phospho-beta-D-ribosyl)-5'-AMP + diphosphate + H(+) [RHEA:22828]
Step 4 of 9: 1-(5-phosphoribosyl)-5-[(5-phosphoribosylamino)methylideneamino]imidazole-4-carboxamide isomerase (EC 5.3.1.16). Genes: hisA (BKIR_c36_3519, G4MCD3)
  1-(5-phospho-beta-D-ribosyl)-5-[(5-phospho-beta-D-ribosylamino)methylideneamino]imidazole-4-carboxamide = 5-[(5-phospho-1-deoxy-D-ribulos-1-ylimino)methylamino]-1-(5-phospho-beta-D-ribosyl)imidazole-4-carboxamide [RHEA:15469]
Step 5 of 9: imidazole glycerol-phosphate synthase (EC 4.3.2.10). Genes: hisF (BKIR_c36_3518, G4MCD2)
  5-[(5-phospho-1-deoxy-D-ribulos-1-ylimino)methylamino]-1-(5-phospho-beta-D-ribosyl)imidazole-4-carboxamide + L-glutamine = D-erythro-1-(imidazol-4-yl)glycerol 3-phosphate + 5-amino-1-(5-phospho-beta-D-ribosyl)imidazole-4-carboxamide + L-glutamate + H(+) [RHEA:24793]
Step 5 of 9: imidazole glycerol-phosphate synthase (EC 4.3.2.10); glutaminase (EC 3.5.1.2). Genes: hisH (BKIR_c36_3520, G4MCD4)
  5-[(5-phospho-1-deoxy-D-ribulos-1-ylimino)methylamino]-1-(5-phospho-beta-D-ribosyl)imidazole-4-carboxamide + L-glutamine = D-erythro-1-(imidazol-4-yl)glycerol 3-phosphate + 5-amino-1-(5-phospho-beta-D-ribosyl)imidazole-4-carboxamide + L-glutamate + H(+) [RHEA:24793]
  L-glutamine + H2O = L-glutamate + NH4(+) [RHEA:15889]
Step 6 of 9: imidazoleglycerol-phosphate dehydratase (EC 4.2.1.19). Genes: hisB (BKIR_c36_3522, G4MCD6)
  D-erythro-1-(imidazol-4-yl)glycerol 3-phosphate = 3-(imidazol-4-yl)-2-oxopropyl phosphate + H2O [RHEA:11040]
Step 7 of 9: histidinol-phosphate transaminase (EC 2.6.1.9). Genes: hisC (BKIR_c36_3523, G4MCD7)
  L-histidinol phosphate + 2-oxoglutarate = 3-(imidazol-4-yl)-2-oxopropyl phosphate + L-glutamate [RHEA:23744]
Step 9 of 9: histidinol dehydrogenase (EC 1.1.1.23). Genes: hisD (BKIR_c36_3524, G4MCD8)
  L-histidinol + 2 NAD(+) + H2O = L-histidine + 2 NADH + 3 H(+) [RHEA:20641]

Not placed at a step:
Other members. Genes: hisZ (BKIR_c19_4799, G4M8R4)

Pathway: L-histidine biosynthesis (amino-acid biosynthesis) in Candidatus Paraburkholderia kirkii UZHbot1.
